TCA cycle in Terracidiphilus gabretensis S55
Subsystem of EMBL GEMs Terracidiphilus gabretensis S55, a genome-scale metabolic model of Terracidiphilus gabretensis S55. It holds 3 reactions and 2 genes.
The model file names no subsystems; reactions are grouped by the subsystem or pathway that their identifiers have in BiGG, VMH, KEGG or MetaCyc, so a group may be only a fragment of its pathway.

1. FRD5, EC 1.3.99.1
   Fumarate + Menaquinol 6 => Succinate + Menaquinone 6  (cytosol)

2. Pyruvate dehydrogenase (dihydrolipoamide dehydrogenase) reversible (PDHcr), EC 1.8.1.4
   Nicotinamide adenine dinucleotide + Dihydrolipoamide => H+ + Nicotinamide adenine dinucleotide - reduced + Lipoamide  (cytosol)
   Genes: WP_058187311.1 or WP_058189820.1

3. Oxoglutarate dehydrogenase (lipoamide) (AKGDa), EC 1.2.4.2
   2-Oxoglutarate + H+ + Lipoamide <=> CO2 + S Succinyldihydrolipoamide  (cytosol)

Genes: WP_058187311.1, WP_058189820.1